Organism: Clostridium bornimense. Proteins placed by automatic annotation (unreviewed entries).

Sub-pathway: IMP from 5-formamido-1-(5-phospho-D-ribosyl)imidazole-4-carboxamide
Step 1 of 1: IMP cyclohydrolase (EC 3.5.4.10); phosphoribosylaminoimidazolecarboxamide formyltransferase (EC 2.1.2.3). Genes: purH (CM240_2134, W6RX94)
  IMP + H2O = 5-formamido-1-(5-phospho-D-ribosyl)imidazole-4-carboxamide [RHEA:18445]
  (6R)-10-formyltetrahydrofolate + 5-amino-1-(5-phospho-beta-D-ribosyl)imidazole-4-carboxamide = 5-formamido-1-(5-phospho-D-ribosyl)imidazole-4-carboxamide + (6S)-5,6,7,8-tetrahydrofolate [RHEA:22192]

Sub-pathway: N(1)-(5-phospho-D-ribosyl)glycinamide from 5-phospho-alpha-D-ribose 1-diphosphate
Step 1 of 2: amidophosphoribosyltransferase (EC 2.4.2.14). Genes: purF (CM240_2138, W6SHU6)
  5-phospho-beta-D-ribosylamine + L-glutamate + diphosphate = 5-phospho-alpha-D-ribose 1-diphosphate + L-glutamine + H2O [RHEA:14905]
Step 2 of 2: phosphoribosylamine--glycine ligase (EC 6.3.4.13). Genes: purD (CM240_2133, W6SHU4)
  5-phospho-beta-D-ribosylamine + glycine + ATP = N(1)-(5-phospho-beta-D-ribosyl)glycinamide + ADP + phosphate + H(+) [RHEA:17453]

Sub-pathway: N(2)-formyl-N(1)-(5-phospho-D-ribosyl)glycinamide from N(1)-(5-phospho-D-ribosyl)glycinamide (10-formyl THF route)
Step 1 of 1: phosphoribosylglycinamide formyltransferase 1 (EC 2.1.2.2). Genes: purN (CM240_2136, W6RXW0)
  N(1)-(5-phospho-beta-D-ribosyl)glycinamide + (6R)-10-formyltetrahydrofolate = N(2)-formyl-N(1)-(5-phospho-beta-D-ribosyl)glycinamide + (6S)-5,6,7,8-tetrahydrofolate + H(+) [RHEA:15053]

Sub-pathway: 5-amino-1-(5-phospho-D-ribosyl)imidazole from N(2)-formyl-N(1)-(5-phospho-D-ribosyl)glycinamide
Step 2 of 2: phosphoribosylformylglycinamidine cyclo-ligase (EC 6.3.3.1). Genes: CM240_2724 (W6RYW6), purM (CM240_2137, W6S0A8)
  2-formamido-N(1)-(5-O-phospho-beta-D-ribosyl)acetamidine + ATP = 5-amino-1-(5-phospho-beta-D-ribosyl)imidazole + ADP + phosphate + H(+) [RHEA:23032]

Sub-pathway: 5-amino-1-(5-phospho-D-ribosyl)imidazole-4-carboxylate from 5-amino-1-(5-phospho-D-ribosyl)imidazole (N5-CAIR route)
Step 2 of 2: 5-(carboxyamino)imidazole ribonucleotide mutase (EC 5.4.99.18). Genes: purE (CM240_2140, W6S4M4)
  5-carboxyamino-1-(5-phospho-D-ribosyl)imidazole + H(+) = 5-amino-1-(5-phospho-D-ribosyl)imidazole-4-carboxylate [RHEA:13193]

Sub-pathway: 5-amino-1-(5-phospho-D-ribosyl)imidazole-4-carboxamide from 5-amino-1-(5-phospho-D-ribosyl)imidazole-4-carboxylate
Step 1 of 2: phosphoribosylaminoimidazolesuccinocarboxamide synthase (EC 6.3.2.6). Genes: purC (CM240_2139, W6RXA0)
  5-amino-1-(5-phospho-D-ribosyl)imidazole-4-carboxylate + L-aspartate + ATP = (2S)-2-[5-amino-1-(5-phospho-beta-D-ribosyl)imidazole-4-carboxamido]succinate + ADP + phosphate + 2 H(+) [RHEA:22628]
Step 2 of 2: adenylosuccinate lyase (EC 4.3.2.2). Genes: Adsl (CM240_1685, W6RWV0)
  (2S)-2-[5-amino-1-(5-phospho-beta-D-ribosyl)imidazole-4-carboxamido]succinate = 5-amino-1-(5-phospho-beta-D-ribosyl)imidazole-4-carboxamide + fumarate [RHEA:23920]
  N(6)-(1,2-dicarboxyethyl)-AMP = fumarate + AMP [RHEA:16853]

Pathway: IMP biosynthesis via de novo pathway (purine metabolism) in Clostridium bornimense.
